Organism: Triticum dicoccoides
Source: MapMan bin assignment (PLAZA 5.0)

Genes assigned to this bin (4):
- LOC119367119 (transketolase, chloroplastic-like)
- TRIDC2BG010030
- TRIDC2AG008380
- LOC119330019 (transketolase, chloroplastic)

MapMan bin: Photosynthesis > calvin cycle > transketolase
Identifier: 1.2.7
Parent bin: Photosynthesis > calvin cycle
